Riboflavin metabolism - Streptomyces globisporus
KEGG pathway sgb00740
Organism: Streptomyces globisporus (Prokaryotes > Bacteria > Actinomycetota > Streptomyces)
Derived from the reference map by orthology, which does not show that the pathway is active here.
Class: Metabolism > Metabolism of cofactors and vitamins

Riboflavin biosynthesis, plants and bacteria, GTP => riboflavin/FMN/FAD (module M00125, complete in this genome):
Step 1: GTP => 2,5-Diamino-6-(5-phospho-D-ribosylamino)pyrimidin-4(3H)-one. GTP + 4 H2O <=> Formate + 2,5-Diamino-6-(5-phospho-D-ribosylamino)pyrimidin-4(3H)-one + 2 Orthophosphate (R00425, EC 3.5.4.25). Catalysed by 3,4-dihydroxy 2-butanone 4-phosphate synthase / GTP cyclohydrolase II: WQO_04990.
Step 2: 2,5-Diamino-6-(5-phospho-D-ribosylamino)pyrimidin-4(3H)-one => 5-Amino-6-(5'-phosphoribosylamino)uracil. 2,5-Diamino-6-(5-phospho-D-ribosylamino)pyrimidin-4(3H)-one + H2O <=> 5-Amino-6-(5'-phosphoribosylamino)uracil + Ammonia (R03459, EC 3.5.4.26). Catalysed by diaminohydroxyphosphoribosylaminopyrimidine deaminase / 5-amino-6-(5-phosphoribosylamino)uracil reductase: WQO_05005.
Step 3: 5-Amino-6-(5'-phosphoribosylamino)uracil => 5-Amino-6-(5'-phospho-D-ribitylamino)uracil. 5-Amino-6-(5'-phospho-D-ribitylamino)uracil + NADP+ <=> 5-Amino-6-(5'-phosphoribosylamino)uracil + NADPH + H+ (R03458, EC 1.1.1.193). Catalysed by diaminohydroxyphosphoribosylaminopyrimidine deaminase / 5-amino-6-(5-phosphoribosylamino)uracil reductase: WQO_05005.
Step 4: 5-Amino-6-(5'-phospho-D-ribitylamino)uracil => 5-Amino-6-(1-D-ribitylamino)uracil. 5-Amino-6-(5'-phospho-D-ribitylamino)uracil + H2O <=> 5-Amino-6-(1-D-ribitylamino)uracil + Orthophosphate (R07280, EC 3.1.3.104). Catalysed by FMN hydrolase / 5-amino-6-(5-phospho-D-ribitylamino)uracil phosphatase: WQO_14280.
Step 5: New starting compound: D-Ribulose 5-phosphate => L-3,4-Dihydroxybutan-2-one 4-phosphate. D-Ribulose 5-phosphate <=> L-3,4-Dihydroxybutan-2-one 4-phosphate + Formate (R07281, EC 4.1.99.12). Catalysed by 3,4-dihydroxy 2-butanone 4-phosphate synthase / GTP cyclohydrolase II: WQO_04990.
Step 6: 5-Amino-6-(1-D-ribitylamino)uracil + L-3,4-Dihydroxybutan-2-one 4-phosphate => 6,7-Dimethyl-8-(D-ribityl)lumazine. 5-Amino-6-(1-D-ribitylamino)uracil + L-3,4-Dihydroxybutan-2-one 4-phosphate <=> 6,7-Dimethyl-8-(D-ribityl)lumazine + 2 H2O + Orthophosphate (R04457, EC 2.5.1.78). Catalysed by 6,7-dimethyl-8-ribityllumazine synthase: WQO_04985.
Step 7: 6,7-Dimethyl-8-(D-ribityl)lumazine => Riboflavin. 2 6,7-Dimethyl-8-(D-ribityl)lumazine <=> Riboflavin + 5-Amino-6-(1-D-ribitylamino)uracil (R00066, EC 2.5.1.9). Catalysed by riboflavin synthase: WQO_05000.
Step 8: Riboflavin => FMN. ATP + Riboflavin <=> ADP + FMN (R00549, EC 2.7.1.26). Catalysed by riboflavin kinase / FMN adenylyltransferase: WQO_26480.
Step 9: FMN => FAD. ATP + FMN <=> Diphosphate + FAD (R00161, EC 2.7.7.2). Catalysed by riboflavin kinase / FMN adenylyltransferase: WQO_26480.

Further reactions:
FMN => Riboflavin. FMN + H2O <=> Riboflavin + Orthophosphate (R00548, EC 3.1.3.102). Catalysed by FMN hydrolase / 5-amino-6-(5-phospho-D-ribitylamino)uracil phosphatase: WQO_14280.
Dimethylallyl phosphate + Reduced FMN => Prenylated FMNH2. Dimethylallyl phosphate + Reduced FMN <=> Prenylated FMNH2 + Orthophosphate (R11225, EC 2.5.1.129). Catalysed by flavin prenyltransferase: WQO_14535.
FMN => Reduced FMN. Reduced FMN + NADP+ <=> FMN + NADPH + H+ (R05706, EC 1.5.1.38). Catalysed by FMN reductase: WQO_07230, WQO_16710.

Compounds on the reference map, across all species:
FAD; GTP; FMN; D-Ribulose 5-phosphate; Dimethylallyl diphosphate; Riboflavin; Ribitol; Reduced riboflavin; 5-Amino-6-(5'-phosphoribosylamino)uracil; 2,5-Diamino-6-(5-phospho-D-ribosylamino)pyrimidin-4(3H)-one; FADH2; Prenol; Lumichrome; Reduced FMN; Dimethylbenzimidazole; 6,7-Dimethyl-8-(D-ribityl)lumazine; 5-Amino-6-(5'-phospho-D-ribitylamino)uracil; 5-Amino-6-(1-D-ribitylamino)uracil; 7-Hydroxy-6-methyl-8-ribityllumazine; L-3,4-Dihydroxybutan-2-one 4-phosphate; 2-Amino-5-formylamino-6-(5-phospho-D-ribosylamino)pyrimidin-4(3H)-one; 2,5-Diamino-6-(5-phospho-D-ribitylamino)pyrimidin-4(3H)-one; Dimethylallyl phosphate; Prenylated FMNH2

Modules complete in this genome:
Riboflavin biosynthesis, plants and bacteria, GTP => riboflavin/FMN/FAD (M00125)

Related pathways:
Pentose phosphate pathway; Pentose and glucuronate interconversions; Purine metabolism; Porphyrin metabolism; Terpenoid backbone biosynthesis
